Pathway: ABC transporters - Corynebacterium aurimucosum
KEGG pathway car02010
Organism: Corynebacterium aurimucosum (Prokaryotes > Bacteria > Actinomycetota > Corynebacterium)
The steps and any description are KEGG's general ones. This genome's genes are matched to them by orthology.
Class: Environmental Information Processing > Membrane transport

[Interactions and regulation (reference wiring, genes placed by orthology)]
Orthophosphate is linked to the complex of pstB + pstA + pstC + pstS (relation type not given).
Lipopolysaccharide is linked to the complex of cauri_0113 [wzt] + cauri_0114 [wzm] (relation type not given).
Hemine is linked to the complex of cauri_1678 [hrtA]/cauri_2452 [hrtA] + cauri_1677 [hrtB]/cauri_2453 [hrtB] (relation type not given).
Molybdate is linked to the complex of molB + molA (relation type not given).
L-Glutamate is linked to the complex of gluA + gluD + gluC + gluB (relation type not given).
Maltose/Maltodextrin is linked to cauri_0570 [msmX]/cauri_1277 [msmX] (relation type not given).
Betaine/Choline/L-Proline is linked to the complex of proV + proW + proX1/proX2 (relation type not given).
Galactose oligosaccharide/Cyclomaltodextrin/Maltodextrin is linked to cauri_0570 [msmX]/cauri_1277 [msmX] (relation type not given).
Melibiose/Raffinose/Isomaltotriose is linked to cauri_0570 [msmX]/cauri_1277 [msmX] (relation type not given).
Mannitol/D-Sorbitol is linked to cauri_0570 [msmX]/cauri_1277 [msmX] (relation type not given).
D-Methionine is linked to the complex of metN + metI + metQ/cauri_0498 [metQ] (relation type not given).
Sucrose/Maltose/alpha,alpha-Trehalose is linked to cauri_0570 [msmX]/cauri_1277 [msmX] (relation type not given).
Oligopeptide is linked to the complex of dppD + dppC + dppB + dppA/cauri_1081 [oppA]/cauri_1758 [oppA] (relation type not given).
alpha,alpha-Trehalose/Maltose is linked to the complex of cauri_0567 [thuG] + cauri_0568 [thuF] + cauri_0569 [thuE] (relation type not given).
Glutathione is linked to the complex of oppD + oppC + oppB1 + oppA (relation type not given).
Cellobiose is linked to cauri_0570 [msmX]/cauri_1277 [msmX] (relation type not given).
alpha-1,5-L-Arabinobiose/alpha-1,5-L-Arabinotriose/alpha-1,5-L-Arabinotetraose is linked to cauri_0570 [msmX]/cauri_1277 [msmX] (relation type not given).
Chitobiose is linked to cauri_0570 [msmX]/cauri_1277 [msmX] (relation type not given).
Coelichelin/Fe-enterobactin is linked to the complex of fecS group (fecS, cbrA, cauri_0716 [fagD], cauri_0725 [fagD], cauri_2325 [fagD]) + fepB/cauri_2324 [fepD] + fhuA/cauri_2322 [fepC] + fhuC/cauri_2323 [fepG] (relation type not given).
D-Glucose/D-Mannose is linked to cauri_0570 [msmX]/cauri_1277 [msmX] (relation type not given).
Zinc cation/Manganese/Fe2+ is linked to the complex of mntB + mntC + mntO + mntA (relation type not given).
Biotin is linked to the complex of bioN + bioM + bioY (relation type not given).
Biotin is linked to the complex of cauri_0374 [ecfT]/cauri_0787 [ecfT] + bioY (relation type not given).

[Genes]
molA (cauri_1053): putative molybdate binding protein [K02020]
molB (cauri_1052): putative molybdenum ABC transport system [K02017, K02018; EC 7.3.2.5]
proX1 (cauri_0613): glycine betaine-binding periplasmic protein [K02002]
proX2 (cauri_0614): glycine betaine-binding periplasmic protein [K02002]
proW (cauri_0615): glycine betaine ABC transporter, permease protein [K02001]
proV (cauri_0616): glycine betaine ABC transporter ATP-binding protein [K02000; EC 7.6.2.9]
cauri_0570: ABC transport system, ATP-binding protein [K10112; EC 7.5.2.-]
cauri_1277: ABC transport system, ATP-binding protein [K10112; EC 7.5.2.-]
cauri_0569: putative arabinose-binding protein [K10236]
cauri_0568: maltose transport system permease protein [K10237]
cauri_0567: ABC transporter system, permease protein [K10238]
pstS (cauri_2154): phosphate ABC transport system, solute-binding protein [K02040]
pstC (cauri_2153): phosphate ABC transport system, permease protein [K02037]
pstA (cauri_2152): phosphate ABC transport system, permease protein [K02038]
pstB (cauri_2151): phosphate ABC transport system, ATP-binding protein [K02036; EC 7.3.2.1]
gluB (cauri_1496): glutamate ABC transport system, solute-binding protein [K10005]
gluC (cauri_1497): glutamate ABC transport system, permease protein [K10006]
gluD (cauri_1498): glutamate ABC transport system, permease protein [K10007]
gluA (cauri_1495): glutamate ABC transport system, ATP-binding protein [K10008; EC 7.4.2.1]
cauri_0498: D-methionine-binding lipoprotein [K02073]
metQ (cauri_0499): methionine ABC transport system, solute-binding protein [K02073]
metI (cauri_0496): methionine ABC transport system, permease protein [K02072]
metN (cauri_0497): methionine ABC transport system, ATP-binding protein [K02071]
dppA (cauri_0215): iron ABC transport system, solute-binding protein [K15580]
cauri_1081: putative Periplasmic oligopeptide-binding protein [K15580]
cauri_1758: putative Periplasmic oligopeptide-binding protein [K15580]
dppB (cauri_0214): iron ABC transport system, permease protein [K15581]
dppC (cauri_0213): iron ABC transport system, permease protein [K15582]
dppD (cauri_0212): iron ABC transport system, ATP-binding protein [K10823, K15583]
oppA (cauri_2084): extracellular solute-binding protein [K13889]
oppB1 (cauri_2081): oligopeptide transport system permease protein appB [K13890]
oppC (cauri_2082): oligopeptide transport system permease protein [K13891]
oppD (cauri_2083): glutathione import ATP-binding protein [K13892]
fecS (cauri_0360): iron ABC transport system, solute-binding protein [K25286]
cauri_0716: putative iron ABC transport system, solute-binding protein [K25286]
cbrA (cauri_0722): ABC-type cobalamin/Fe3+-siderophores transport system, periplasmic component [K25286]
cauri_0725: iron ABC transport system, solute binding protein [K25286]
cauri_2325: iron dicitrate-binding periplasmic protein [K25286]
fepB (cauri_0724): iron ABC transport system, permease protein [K23186]
cauri_2324: putative ABC transport system, permease protein [K23186]
fhuC (cauri_0723): iron ABC transport system, permease protein [K23187]
cauri_2323: putative ABC transport system, permease protein [K23187]
fhuA (cauri_0721): iron ABC transport system, ATP-binding protein [K23188; EC 7.2.2.17, 7.2.2.-]
cauri_2322: putative ABC transport system, ATP-binding protein [K23188; EC 7.2.2.17, 7.2.2.-]
mntA (cauri_0334): manganese ABC transporter substrate-binding lipoprotein [K11707]
mntO (cauri_0332): manganese ABC transport system membrane protein [K11708]
mntC (cauri_0331): manganese ABC transport system membrane protein [K11709]
mntB (cauri_0333): manganese ABC transport system, ATP-binding protein [K11710; EC 7.2.2.5]
bioY (cauri_1503): putative BioY family protein [K03523]
bioN (cauri_1505): putative ABC transport system, permease protein [K16783]
bioM (cauri_1504): putative ABC transport system, ATP-binding protein [K16784; EC 7.6.2.-]
cauri_0374: permease of the major facilitator superfamily [K16785]
cauri_0787: putative ABC transport system, permease protein [K16785]
cauri_0114: putative ABC transport system, permease protein [K09690]
cauri_0113: putative ABC transport system, ATP-binding protein [K09691; EC 7.5.2.14]
cauri_1677: putative ABC transport system, permease protein [K09813]
cauri_2453: Macrolide export ATP-binding/permease protein macB [K09813]
cauri_1678: putative ABC transport system, ATP-binding protein [K09814; EC 7.6.2.-]
cauri_2452: ABC transport system, ATP-binding protein [K09814; EC 7.6.2.-]
ftsX (cauri_0733): cell division protein FtsX [K09811]
ftsE (cauri_0732): cell division ATP-binding protein [K09812]
cauri_0785: putative ABC transport system [K14698; EC 7.-.-.-]
cauri_0784: putative ABC transport system [K14699; EC 7.-.-.-]
novA1 (cauri_2337): lipid A export ATP-binding/permease protein [K18887]
cauri_2338: putative ABC transport system, ATP-binding protein [K18888]
